Carbohydrate-active enzymes of one genome, by CAZy family (locus or protein name [GenBank protein]).
Glycoside Hydrolases (GH) in 33 proteins; GlycosylTransferases (GT) in 25 proteins; Carbohydrate Esterases (CE) in 3 proteins; Carbohydrate-Binding Modules (CBM) in 11 proteins

GH1 (3): STYK_09480 (Lacg2) [BDB09134.1]; STYK_17660 (BglA) [BDB09952.1]; STYK_13760 (ArB) [BDB09562.1]
GH2+CBM71 (1): STYK_19010 [BDB10087.1]
GH13 (4): STYK_16480 (DexB) [BDB09834.1]; STYK_02950 (DexS) [BDB08481.1]; STYK_03980 (GtfA) [BDB08584.1]; STYK_06870 [BDB08873.1]
GH20 (1): STYK_18950 [BDB10081.1]
GH20+GH20 (1): STYK_00670 (StrH) [BDB08253.1]
GH23 (2): STYK_17400 [BDB09926.1]; STYK_10360 [BDB09222.1]
GH25 (2): STYK_14990 (LytC) [BDB09685.1]; STYK_12840 [BDB09470.1]
GH29 (1): STYK_19000 [BDB10086.1]
GH31 (1): STYK_16650 (XylS) [BDB09851.1]
GH32 (2): STYK_05020 (SacA) [BDB08688.1]; STYK_15600 [BDB09746.1]
GH35 (1): STYK_00690 (BgaC) [BDB08255.1]
GH36 (1): STYK_03940 (AgA) [BDB08580.1]
GH38 (1): STYK_18970 [BDB10083.1]
GH73 (1): STYK_08740 (LytB) [BDB09060.1]
GH77 (1): STYK_01450 (MalM) [BDB08331.1]
GH85+CBM32 (1): STYK_03160 [BDB08502.1]
GH92 (1): STYK_18990 [BDB10085.1]
GH95 (1): STYK_05730 [BDB08759.1]
GH125 (1): STYK_18980 [BDB10084.1]
GHnc (1): STYK_04270 (PfbA) [BDB08613.1]
GT2 (9): STYK_07070 [BDB08893.1]; STYK_09880 (fragment) [BDB09174.1]; STYK_09830 [BDB09169.1]; STYK_00920 [BDB08278.1]; STYK_18810 [BDB10067.1]; STYK_09820 [BDB09168.1]; STYK_06070 [BDB08793.1]; STYK_09810 (fragment) [BDB09167.1]; STYK_09840 [BDB09170.1]
GT4 (5): STYK_08980 (CpoA) [BDB09084.1]; STYK_08990 [BDB09085.1]; STYK_09770 (Rfag_1) [BDB09163.1]; STYK_09860 (Rfag_2) [BDB09172.1]; STYK_07060 [BDB08892.1]
GT5 (1): STYK_11510 (GlgA) [BDB09337.1]
GT28 (1): STYK_14030 (MurG) [BDB09589.1]
GT35 (1): STYK_01460 (MalP) [BDB08332.1]
GT51 (3): STYK_02080 (Pbp2A) [BDB08394.1]; STYK_01520 (Pbp1B) [BDB08338.1]; STYK_16420 (Pbp1A) [BDB09828.1]
GT113 (1): STYK_09800 [BDB09166.1]
GT119 (2): STYK_08900 (FtsW) [BDB09076.1]; STYK_07770 (RodA) [BDB08963.1]
GT121 (1): STYK_03990 [BDB08585.1]
GTnc (1): STYK_09790 (Cps1A) [BDB09165.1]
CE4 (1): STYK_13510 (PgdA) [BDB09537.1]
CE7 (1): STYK_05460 (Axe1) [BDB08732.1]
CE9 (1): STYK_01820 (NagA) [BDB08368.1]
CBM34+GH13 (1): STYK_10120 (NplT) [BDB09198.1]
CBM40+GH33+GH33 (1): STYK_05520 (NanB) [BDB08738.1]
CBM41+CBM41+CBM48+GH13 (1): STYK_17520 [BDB09938.1]
CBM41+CBM48+GH13 (1): STYK_11560 (PulA) [BDB09342.1]
CBM48+GH13 (1): STYK_11540 (GlgB) [BDB09340.1]
CBM50 (2): STYK_01750 [BDB08361.1]; STYK_18760 [BDB10062.1]

The entry described above is Streptococcus toyakuensis TP1632.